Pathway: Two-component system - Enterocloster bolteae
KEGG pathway cbol02020
Organism: Enterocloster bolteae (Prokaryotes > Bacteria > Clostridia > Enterocloster)
Genes are placed on KEGG's reference pathway by orthology. The organism may not use every step.
Class: Environmental Information Processing > Signal transduction

## Interactions and regulation (reference wiring, genes placed by orthology)
Key: -> activation, -| inhibition, => induced expression, =| repressed expression, --- binding, -+- dissociation, ..> indirect effect, -/- lost interaction, ... state change.
Orthophosphate is linked to CGC65_16860 [phoR] (relation type not given)
CGC65_16860 [phoR] -> CGC65_16865 [phoB1] (phosphorylation)
Potassium cation -> CGC65_21675 [kdpD]/CGC65_27305 [kdpD]/CGC65_27325 [kdpD]
CGC65_21675 [kdpD]/CGC65_27305 [kdpD]/CGC65_27325 [kdpD] -> CGC65_01300 [kdpE]/CGC65_21680 [kdpE]/CGC65_27300 [kdpE] (phosphorylation)
CGC65_01300 [kdpE]/CGC65_21680 [kdpE]/CGC65_27300 [kdpE] => CGC65_27340 [kdpA]; kdpB; CGC65_27330 [kdpC]
rpoN => CGC65_28435 [pilA]
the complex of CGC65_22625 [cheA] + CGC65_09635 [mcp] group (CGC65_09635 [mcp], CGC65_10950 [mcp], CGC65_14880 [mcp], CGC65_14965 [mcp], CGC65_19225 [mcp], CGC65_19470 [mcp], CGC65_21925 [mcp], CGC65_22645 [mcp]) + CGC65_22620 [cheW] -> CGC65_22650 [cheY]; CGC65_23075 [cheBR] (phosphorylation)
CGC65_23075 [cheBR] -| CGC65_09635 [mcp] group (demethylation)
CGC65_22655 [cheR]/CGC65_23075 [cheBR] -> CGC65_09635 [mcp] group (methylation)
CGC65_11040 [vanSB] -> CGC65_28375 [vanRC] (phosphorylation)
CGC65_28375 [vanRC] => CGC65_02100 [vanY]
CGC65_22940 [nisR] => CGC65_22940 [nisR]
CGC65_12130 [lytS] -> CGC65_12125 [lytT] (phosphorylation)
CGC65_00340 [yesM] group (CGC65_00340 [yesM], CGC65_01780 [yesM], CGC65_02385 [yesM], CGC65_03765 [yesM], CGC65_04045 [yesM], CGC65_04260 [yesM], CGC65_04460 [yesM], CGC65_04510 [yesM], CGC65_04780 [yesM], CGC65_08130 [yesM], CGC65_10305 [yesM], CGC65_11555 [yesM], CGC65_11870 [yesM], CGC65_12900 [yesM], CGC65_14175 [yesM], CGC65_16665 [yesM], CGC65_17610 [yesM], CGC65_19915 [yesM], CGC65_20080 [yesM], CGC65_23455 [yesM], CGC65_24860 [yesM], CGC65_27055 [yesM]) -> CGC65_00345 [yesN] group (CGC65_00345 [yesN], CGC65_01775 [yesN], CGC65_02390 [yesN], CGC65_03770 [yesN], CGC65_04040 [yesN], CGC65_04265 [yesN], CGC65_04455 [yesN], CGC65_04505 [yesN], CGC65_04785 [yesN], CGC65_07980 [yesN], CGC65_08100 [yesN], CGC65_08125 [yesN], CGC65_10310 [yesN], CGC65_11560 [yesN], CGC65_11875 [yesN], CGC65_12895 [yesN], CGC65_14170 [yesN], CGC65_16670 [yesN], CGC65_17605 [yesN], CGC65_19670 [yesN], CGC65_19910 [yesN], CGC65_20085 [yesN], CGC65_21015 [yesN], CGC65_23460 [yesN], CGC65_23850 [yesN], CGC65_23870 [yesN], CGC65_24855 [yesN], CGC65_27060 [yesN]) (phosphorylation)
flgM -| CGC65_02065 [fliA]

## Genes
CGC65_16860: two-component sensor histidine kinase [K07636; EC 2.7.13.3]
CGC65_16865: DNA-binding response regulator [K07658]
CGC65_22445: phosphate ABC transporter substrate-binding protein [K02040]
CGC65_29045: phosphate ABC transporter substrate-binding protein [K02040]
CGC65_04345: sensor histidine kinase [K07650; EC 2.7.13.3]
CGC65_15655: peptidase S1 [K04771; EC 3.4.21.107]
CGC65_26270: peptidase S1 [K04771; EC 3.4.21.107]
CGC65_02105: flagellin [K02406]
CGC65_02065: FliA/WhiG family RNA polymerase sigma factor [K02405]
CGC65_02050: motility protein
CGC65_21675: sensor histidine kinase [K07646; EC 2.7.13.3]
CGC65_27305: sensor histidine kinase [K07646; EC 2.7.13.3]
CGC65_27325: sensor histidine kinase KdpD [K07646; EC 2.7.13.3]
CGC65_01300: DNA-binding response regulator [K07667]
CGC65_21680: DNA-binding response regulator [K07667]
CGC65_27300: DNA-binding response regulator [K07667]
CGC65_27340: potassium-transporting ATPase subunit KdpA [K01546]
kdpB (CGC65_27335): K(+)-transporting ATPase subunit [K01547; EC 7.2.2.6]
CGC65_27330: potassium-transporting ATPase subunit KdpC [K01548]
CGC65_05310: tricarboxylate transporter [K07793]
CGC65_05315: tricarboxylic transporter [K07795]
CGC65_11035: DNA-binding response regulator [K07775]
CGC65_00005: chromosomal replication initiator protein DnaA [K02313]
CGC65_11040: two-component sensor histidine kinase [K18345; EC 2.7.13.3]
CGC65_28375: DNA-binding response regulator [K18349]
CGC65_02100: D-Ala-D-Ala carboxypeptidase VanY [K07260; EC 3.4.17.14]
CGC65_22940: DNA-binding response regulator [K20488]
spo0A (CGC65_20860): sporulation transcription factor Spo0A [K07699]
citC (CGC65_03180): [citrate (pro-3S)-lyase] ligase [K01910; EC 6.2.1.22]
citD (CGC65_18395): citrate lyase acyl carrier protein [K01646]
CGC65_18390: CoA ester lyase [K01644; EC 4.1.3.34]
citF (CGC65_18385): citrate lyase subunit alpha [K01643; EC 2.8.3.10]
CGC65_27485: triphosphoribosyl-dephospho-CoA synthase CitG [K13927; EC 2.7.7.61, 2.4.2.52]
CGC65_04305: citrate transporter [K11639]
CGC65_24985: C4-dicarboxylate ABC transporter [K07792]
CGC65_12995: NAD-dependent malic enzyme [K00027; EC 1.1.1.38]
CGC65_19030: NAD-dependent malic enzyme [K00027; EC 1.1.1.38]
CGC65_12130: sensor histidine kinase [K07704; EC 2.7.13.3]
CGC65_12125: DNA-binding response regulator [K07705]
CGC65_23195: MFS transporter [K08177]
csrA (CGC65_02150): carbon storage regulator [K03563]
CGC65_01605: hypothetical protein [K02651]
CGC65_01090: type II secretion system protein E [K02283; EC 7.4.2.8]
CGC65_01590: pilus assembly protein [K02283; EC 7.4.2.8]
CGC65_07460: type II secretion system protein E [K02283; EC 7.4.2.8]
CGC65_08775: type II secretion system protein E [K02283; EC 7.4.2.8]
CGC65_01085: hypothetical protein [K12510]
CGC65_01595: type II secretion system protein F [K12510]
CGC65_07465: hypothetical protein [K12510]
CGC65_08780: hypothetical protein [K12510]
CGC65_01080: hypothetical protein [K12511]
CGC65_01600: hypothetical protein [K12511]
CGC65_07470: secretion protein F [K12511]
CGC65_08785: secretion protein F [K12511]
glnA (CGC65_06785): type I glutamate--ammonia ligase [K01915; EC 6.3.1.2]
CGC65_27145: glutamine synthetase type III [K01915; EC 6.3.1.2]
CGC65_01230: acetyl-CoA C-acyltransferase [K00626; EC 2.3.1.9]
CGC65_20165: acetyl-CoA C-acyltransferase [K00626; EC 2.3.1.9]
CGC65_24795: acetyl-CoA C-acyltransferase [K00626; EC 2.3.1.9]
rpoN (CGC65_27965): RNA polymerase sigma-54 factor [K03092]
CGC65_28435: prepilin-type cleavage/methylation domain-containing protein [K02650]
CGC65_22655: chemotaxis protein CheR [K00575; EC 2.1.1.80]
CGC65_23075: diguanylate cyclase [K13924; EC 2.1.1.80, 3.1.1.61]
CGC65_09635: methyl-accepting chemotaxis protein [K03406]
CGC65_10950: methyl-accepting chemotaxis protein [K03406]
CGC65_14880: methyl-accepting chemotaxis protein [K03406]
CGC65_14965: methyl-accepting chemotaxis protein [K03406]
CGC65_19225: methyl-accepting chemotaxis protein [K03406]
CGC65_19470: methyl-accepting chemotaxis protein [K03406]
CGC65_21925: methyl-accepting chemotaxis protein [K03406]
CGC65_22645: methyl-accepting chemotaxis protein [K03406]
CGC65_22620: hypothetical protein [K03408]
CGC65_22625: chemotaxis protein CheA [K03407; EC 2.7.13.3]
CGC65_22650: response regulator [K03413]
CGC65_01935: TRAP transporter substrate-binding protein DctP [K11688]
CGC65_03040: TRAP transporter substrate-binding protein DctP [K11688]
CGC65_03435: TRAP transporter substrate-binding protein DctP [K11688]
CGC65_04675: TRAP transporter substrate-binding protein [K11688]
CGC65_05920: TRAP transporter substrate-binding protein DctP [K11688]
CGC65_07985: TRAP transporter substrate-binding protein DctP [K11688]
CGC65_08000: C4-dicarboxylate ABC transporter substrate-binding protein [K11688]
CGC65_08270: transporter [K11688]
CGC65_09705: TRAP transporter substrate-binding protein DctP [K11688]
CGC65_11790: TRAP transporter substrate-binding protein DctP [K11688]
CGC65_12610: TRAP transporter substrate-binding protein DctP [K11688]
CGC65_17630: TRAP transporter substrate-binding protein DctP [K11688]
CGC65_18330: TRAP transporter substrate-binding protein DctP [K11688]
CGC65_18435: TRAP transporter substrate-binding protein DctP [K11688]
CGC65_18570: TRAP transporter substrate-binding protein DctP [K11688]
CGC65_20555: TRAP transporter substrate-binding protein DctP [K11688]
CGC65_21010: TRAP transporter substrate-binding protein DctP [K11688]
CGC65_21040: C4-dicarboxylate ABC transporter [K11688]
CGC65_21175: TRAP transporter substrate-binding protein DctP [K11688]
CGC65_22550: hypothetical protein [K11688]
CGC65_22985: sialic acid-binding protein [K11688]
CGC65_23040: TRAP transporter substrate-binding protein DctP [K11688]
CGC65_23545: TRAP transporter substrate-binding protein DctP [K11688]
CGC65_26155: TRAP transporter substrate-binding protein DctP [K11688]
CGC65_26385: TRAP transporter substrate-binding protein DctP [K11688]
CGC65_28530: TRAP transporter substrate-binding protein DctP [K11688]
CGC65_28550: C4-dicarboxylate ABC transporter substrate-binding protein [K11688]
CGC65_29165: TRAP transporter substrate-binding protein [K11688]
CGC65_29230: hypothetical protein [K11688]
CGC65_29325: C4-dicarboxylate ABC transporter substrate-binding protein [K11688]
CGC65_01940: TRAP transporter small permease [K11689]
CGC65_03045: TRAP transporter small permease [K11689]
CGC65_03440: TRAP transporter small permease [K11689]
CGC65_04680: TRAP transporter small permease [K11689]
CGC65_04740: TRAP transporter small permease [K11689]
CGC65_05925: TRAP transporter small permease [K11689]
CGC65_08005: TRAP transporter small permease [K11689]
CGC65_08275: TRAP transporter small permease [K11689]
CGC65_09710: TRAP transporter small permease [K11689]
CGC65_11795: TRAP transporter small permease [K11689]
CGC65_12615: TRAP transporter small permease [K11689]
CGC65_17625: TRAP transporter small permease [K11689]
CGC65_18325: TRAP transporter small permease [K11689]
CGC65_18430: TRAP transporter small permease [K11689]
CGC65_18575: TRAP transporter small permease [K11689]
CGC65_20550: TRAP transporter small permease [K11689]
CGC65_21035: TRAP transporter small permease [K11689]
CGC65_21170: TRAP transporter small permease [K11689]
CGC65_22560: TRAP transporter small permease [K11689]
CGC65_22980: TRAP transporter small permease [K11689]
CGC65_23050: TRAP transporter small permease [K11689]
CGC65_23590: C4-dicarboxylate ABC transporter substrate-binding protein [K11689]
CGC65_24775: TRAP transporter small permease [K11689]
CGC65_26150: TRAP transporter small permease [K11689]
CGC65_26380: TRAP transporter small permease [K11689]
CGC65_28160: hypothetical protein [K11689]
CGC65_28545: TRAP transporter small permease [K11689]
CGC65_29160: TRAP transporter small permease [K11689]
CGC65_29225: hypothetical protein [K11689]
CGC65_29330: TRAP transporter small permease [K11689]
CGC65_01945: TRAP transporter large permease [K11690]
CGC65_03050: TRAP transporter large permease [K11690]
CGC65_03445: TRAP transporter large permease [K11690]
CGC65_04685: TRAP transporter large permease [K11690]
CGC65_04745: TRAP transporter large permease [K11690]
CGC65_05930: TRAP transporter large permease [K11690]
CGC65_08010: TRAP transporter large permease [K11690]
CGC65_08280: TRAP transporter large permease [K11690]
CGC65_09715: TRAP transporter large permease [K11690]
CGC65_11800: TRAP transporter large permease [K11690]
CGC65_12620: TRAP transporter large permease [K11690]
CGC65_17620: TRAP transporter large permease [K11690]
CGC65_18320: TRAP transporter large permease [K11690]
CGC65_18425: TRAP transporter large permease [K11690]
CGC65_18580: TRAP transporter large permease [K11690]
CGC65_20545: TRAP transporter large permease [K11690]
CGC65_21030: TRAP transporter large permease [K11690]
CGC65_21165: TRAP transporter large permease [K11690]
CGC65_22555: TRAP transporter large permease [K11690]
CGC65_22975: TRAP transporter large permease [K11690]
CGC65_23045: TRAP transporter large permease [K11690]
CGC65_23585: TRAP transporter large permease [K11690]
CGC65_24770: TRAP transporter large permease [K11690]
CGC65_26145: TRAP transporter large permease [K11690]
CGC65_26375: TRAP transporter large permease [K11690]
CGC65_28165: TRAP transporter large permease [K11690]
CGC65_28540: TRAP transporter large permease [K11690]
CGC65_29155: TRAP transporter large permease [K11690]
CGC65_29220: TRAP transporter large permease [K11690]
CGC65_29335: TRAP transporter large permease [K11690]
CGC65_00600: Crp/Fnr family transcriptional regulator [K10914]
CGC65_20380: Crp/Fnr family transcriptional regulator [K10914]
CGC65_20795: hypothetical protein [K07719]
CGC65_00340: two-component sensor histidine kinase [K07718; EC 2.7.13.3]
CGC65_01780: two-component sensor histidine kinase [K07718; EC 2.7.13.3]
CGC65_02385: two-component sensor histidine kinase [K07718; EC 2.7.13.3]
CGC65_03765: sensor histidine kinase [K07718; EC 2.7.13.3]
CGC65_04045: sensor histidine kinase [K07718; EC 2.7.13.3]
CGC65_04260: sensor histidine kinase [K07718; EC 2.7.13.3]
CGC65_04460: two-component sensor histidine kinase [K07718; EC 2.7.13.3]
CGC65_04510: sensor histidine kinase [K07718; EC 2.7.13.3]
CGC65_04780: sensor histidine kinase [K07718; EC 2.7.13.3]
CGC65_08130: sensor histidine kinase [K07718; EC 2.7.13.3]
CGC65_10305: sensor histidine kinase [K07718; EC 2.7.13.3]
CGC65_11555: sensor histidine kinase [K07718; EC 2.7.13.3]
CGC65_11870: sensor histidine kinase [K07718; EC 2.7.13.3]
CGC65_12900: sensor histidine kinase [K07718; EC 2.7.13.3]
CGC65_14175: sensor histidine kinase [K07718; EC 2.7.13.3]
CGC65_16665: sensor histidine kinase [K07718; EC 2.7.13.3]
CGC65_17610: two-component sensor histidine kinase [K07718; EC 2.7.13.3]
CGC65_19915: sensor histidine kinase [K07718; EC 2.7.13.3]
CGC65_20080: sensor histidine kinase [K07718; EC 2.7.13.3]
CGC65_23455: sensor histidine kinase [K07718; EC 2.7.13.3]
CGC65_24860: histidine kinase [K07718; EC 2.7.13.3]
CGC65_27055: sensor histidine kinase [K07718; EC 2.7.13.3]
CGC65_00345: DNA-binding response regulator [K07720]
CGC65_01775: DNA-binding response regulator [K07720]
CGC65_02390: DNA-binding response regulator [K07720]
CGC65_03770: DNA-binding response regulator [K07720]
CGC65_04040: DNA-binding response regulator [K07720]
CGC65_04265: DNA-binding response regulator [K07720]
CGC65_04455: DNA-binding response regulator [K07720]
CGC65_04505: DNA-binding response regulator [K07720]
CGC65_04785: DNA-binding response regulator [K07720]
CGC65_07980: response regulator [K07720]
CGC65_08100: DNA-binding response regulator [K07720]
CGC65_08125: DNA-binding response regulator [K07720]
CGC65_10310: DNA-binding response regulator [K07720]
CGC65_11560: DNA-binding response regulator [K07720]
CGC65_11875: DNA-binding response regulator [K07720]
CGC65_12895: DNA-binding response regulator [K07720]
CGC65_14170: DNA-binding response regulator [K07720]
CGC65_16670: DNA-binding response regulator [K07720]
CGC65_17605: DNA-binding response regulator [K07720]
CGC65_19670: DNA-binding response regulator [K07720]
CGC65_19910: DNA-binding response regulator [K07720]
CGC65_20085: DNA-binding response regulator [K07720]
CGC65_21015: DNA-binding response regulator [K07720]
CGC65_23460: DNA-binding response regulator [K07720]
CGC65_23850: DNA-binding response regulator [K07720]
CGC65_23870: AraC family transcriptional regulator [K07720]
CGC65_24855: DNA-binding response regulator [K07720]
CGC65_27060: DNA-binding response regulator [K07720]
CGC65_10470: low molecular weight phosphotyrosine protein phosphatase [K25307; EC 3.1.3.48]
CGC65_12890: pectin methylesterase [K01051; EC 3.1.1.11]
CGC65_18625: Hpt domain-containing protein [K20976]
CGC65_23445: hypothetical protein [K20976]
flgM (CGC65_02120): flagellar biosynthesis anti-sigma factor FlgM [K02398]
